# Cytoskeleton > actin and tubulin folding > CCT chaperonin folding complex > CCT3 gamma subunit

Organism: Cyanidioschyzon merolae
Source: MapMan bin assignment (Mercator4 X4, Ensembl Plants 39)

Genes assigned to this bin (2):
- CYME_CMB044C (chaperonin containing TCP1, subunit 3)
- CYME_CMB083C (chaperonin containing TCP1, subunit 3)

Identifier: 20.3.1.3
Parent bin: Cytoskeleton > actin and tubulin folding > CCT chaperonin folding complex
